A KEGG organism pathway
Organism: Paralichthys olivaceus (Japanese flounder) (Eukaryotes > Animals > Fishes > other Teleostei)
The steps and any description are KEGG's general ones. This genome's genes are matched to them by orthology.

Interactions and regulation (reference wiring, genes placed by orthology)
* Key: -> activation, -| inhibition, => induced expression, =| repressed expression, --- binding, -+- dissociation, ..> indirect effect, -/- lost interaction, ... state change.
* tgfbr1b group (tgfbr1b, tgfbr2l, 109631953 [TGFBR2], 109639132 [TGFBR2]) phosphorylates smad2 group (smad2, smad3b, 109633657 [SMAD2], 109637282 [SMAD3])
* the complex of sh3kbp1 + sh3gl3a group (sh3gl3a, sh3gl1b, sh3gl2a, sh3glb1a, sh3glb2a, sh3glb2b, 109644164 [SH3GL], 109647185 [SH3GL], 109644413 [SH3GLB1]) + cbl group (cbl, cblb, cblc, 109635803 [CBL]) --- egfra group (egfra, pdgfra, fgfr2, fgfr4, igf1ra, igf1rb, 109645925 [EGFR], 109646791 [EGFR], 109633786 [FGFR2])
* the complex of epn3b group (epn3b, epn1a, epn3a, epn2) + eps15 group (eps15, eps15l1a, 109638101 [EPS15], 109645423 [EPS15]) --- egfra group
* the complex of clta group (clta, cltb, cltca, cltcl1, 109634499 [CLTC]) + ap2a2 group (ap2a2, ap2a1, ap2b1, ap2m1, ap2s1) --- ehd2b/109634569 [EHD2]
* cblb group (cbl, cblb, cblc, nedd4a, nedd4l, mdm2, traf6, rnf41, itchb, itcha, smurf2, smurf1, wwp1, 109635803 [CBL], 109644866 [SMURF]) ubiquitinates egfra group
* the complex of ldlrap1b group (ldlrap1b, ldlrap1a, 109634855 [LDLRAP1], 109634856 [LDLRAP1], 109636012 [LDLRAP1]) + dab2 --- ldlrb/ldlr/ldlra
* The complex of grk1a group (grk1a, grk1b, grk7b, grk7a, grk3, grk5, grk4, grk5l, grk6, 109631195 [GRK1_7]) + arrb2 phosphorylates cxcr2 group (cxcr2, cxcr4b, 109632120 [CCR5], 109646027 [CXCR2], 109647982 [CXCR4])
* rhoab group (rhoab, 109635178 [RHOA], 109635208 [RHOA], 109635489 [RHOA], 109638588 [RHOA]) --- il2rb/109639276 [IL2RB]/109635689 [IL2RG]
* src phosphorylates cav1 group (cav1, cav2, cav4b, cav4a, cav3)
* ehd3 --- rbsn
* rbsn --- rab4a; ehd1a
* rab4a --- rufy1/rufy2
* ehd1a --- rab11fip5b group (rab11fip5b, rab11fip1a, rab11fip2, rab11fip5a, 109626303 [RAB11FIP1_2_5])
* rab11fip5b group --- rab11al group (rab11al, rab11a, 109625460 [RAB11B], 109625461 [RAB11B], 109644275 [RAB11B])
* vps45 --- rbsn
* chmp5b/chmp5a --- vps4b/vps4a/109625680 [VPS4]
* vps4b/vps4a/109625680 [VPS4] --- vta1/109646161 [VTA1]
* chmp7 --- chmp4ba/chmp4c/109630498 [CHMP4A_B]
* chmp4ba/chmp4c/109630498 [CHMP4A_B] --- pdcd6ip
* chmp1b/chmp1a/109624207 [CHMP1] --- the complex of vps4b/vps4a/109625680 [VPS4] + vta1/109646161 [VTA1]; chmp2a/chmp2ba
* hgs --- stam2/stam
* mvb12ba/mvb12a/mvb12bb --- pdcd6ip

Genes
* pip5k1ca (109625456): phosphatidylinositol 4-phosphate 5-kinase type-1 gamma isoform X1 [K00889; EC 2.7.1.68]
* 109633444: phosphatidylinositol 4-phosphate 5-kinase type-1 alpha-like isoform X1 [K00889; EC 2.7.1.68]
* 109637903: phosphatidylinositol 4-phosphate 5-kinase type-1 gamma-like [K00889; EC 2.7.1.68]
* pip5k1bb (109638121): phosphatidylinositol 4-phosphate 5-kinase type-1 beta-like [K00889; EC 2.7.1.68]
* 109638809: phosphatidylinositol 4-phosphate 5-kinase type-1 alpha-like isoform X1 [K00889; EC 2.7.1.68]
* pip5k1ba (109640901): phosphatidylinositol 4-phosphate 5-kinase type-1 beta-like [K00889; EC 2.7.1.68]
* grk1a (109624911): rhodopsin kinase [K00909; EC 2.7.11.14]
* grk1b (109628460): rhodopsin kinase-like [K00909; EC 2.7.11.14]
* 109631195: rhodopsin kinase-like [K00909; EC 2.7.11.14]
* grk7b (109634471): rhodopsin kinase 2-like [K00909; EC 2.7.11.14]
* grk7a (109639381): rhodopsin kinase [K00909; EC 2.7.11.14]
* grk3 (109626032): beta-adrenergic receptor kinase 2 [K00910; EC 2.7.11.15]
* pld2 (109628714): phospholipase D2-like [K01115; EC 3.1.4.4]
* pld1a (109644758): phospholipase D1-like [K01115; EC 3.1.4.4]
* dnm1a (109626068): LOW QUALITY PROTEIN: dynamin-1 [K01528; EC 3.6.5.5]
* 109638496: dynamin-3-like [K01528; EC 3.6.5.5]
* 109645479: dynamin-1 [K01528; EC 3.6.5.5]
* hrasa (109638968): GTPase HRas [K02833]
* traf6 (109637261): TNF receptor-associated factor 6 [K03175; EC 2.3.2.27]
* 109628428: heat shock cognate 70 kDa protein [K03283]
* 109628432: heat shock cognate 71 kDa protein [K03283]
* hspa1b (109630790): heat shock 70 kDa protein [K03283]
* hsc70 (109633109): heat shock cognate 71 kDa protein-like [K03283]
* 109632120: C-C chemokine receptor type 1-like [K04180]
* cxcr4b (109631036): C-X-C chemokine receptor type 4 [K04189]
* 109647982: C-X-C chemokine receptor type 4-like [K04189]
* pard3 (109629692): partitioning defective protein 3 [K04237]
* pard3ab (109642726): partitioning defective protein 3 [K04237]
* 109645925: melanoma receptor tyrosine-protein kinase-like [K04361; EC 2.7.10.1]
* egfra (109646379): epidermal growth factor receptor [K04361; EC 2.7.10.1]
* 109646791: melanoma receptor tyrosine-protein kinase-like [K04361; EC 2.7.10.1]
* pdgfra (109625664): platelet-derived growth factor receptor alpha [K04363; EC 2.7.10.1]
* 109631953: TGF-beta receptor type-2-like isoform X1 [K04388; EC 2.7.11.30]
* 109639132: TGF-beta receptor type-2-like [K04388; EC 2.7.11.30]
* tgfbr2l (109647461): TGF-beta receptor type-2-like [K04388; EC 2.7.11.30]
* cdc42 (109629172): cell division control protein 42 homolog isoform X1 [K04393]
* 109641595: cell division control protein 42 homolog [K04393]
* 109642445: cell division control protein 42 homolog isoform X1 [K04393]
* cdc42l (109643474): cell division control protein 42 homolog [K04393]
* arrb2 (109643755): beta-arrestin-2 isoform X1 [K04439]
* smad2 (109626315): mothers against decapentaplegic homolog 2 isoform X1 [K04500]
* 109633657: mothers against decapentaplegic homolog 2-like [K04500]
* rhoab (109630779): rho-related GTP-binding protein RhoA-B [K04513]
* 109635178: rho-related GTP-binding protein RhoA-D [K04513]
* 109635208: rho-related GTP-binding protein RhoA-C-like [K04513]
* 109635489: Ras homolog gene family, member A [K04513]
* 109638588: transforming protein RhoA [K04513]
* clta (109627608): clathrin light chain A isoform X1 [K04644]
* cltb (109626676): clathrin light chain B isoform X1 [K04645]
* cltca (109628539): clathrin heavy chain 1 isoform X1 [K04646]
* 109634499: clathrin heavy chain 1-like isoform X1 [K04646]
* cltcl1 (109637082): clathrin heavy chain 1-like isoform X1 [K04646]
* tgfbr1b (109638437): TGF-beta receptor type-1-like [K04674; EC 2.7.11.30]
* smurf2 (109627350): E3 ubiquitin-protein ligase SMURF2 [K04678; EC 2.3.2.26]
* smurf1 (109641545): E3 ubiquitin-protein ligase SMURF1 isoform X1 [K04678; EC 2.3.2.26]
* 109644866: E3 ubiquitin-protein ligase SMURF2-like [K04678; EC 2.3.2.26]
* zfyve9b (109625347): zinc finger FYVE domain-containing protein 9-like [K04679]
* zfyve16 (109626323): zinc finger FYVE domain-containing protein 16-like [K04679]
* 109642570: zinc finger FYVE domain-containing protein 9-like [K04679]
* zfyve9a (109646981): zinc finger FYVE domain-containing protein 9 [K04679]
* stam2 (109637958): signal transducing adapter molecule 2 [K04705]
* stam (109645615): signal transducing adapter molecule 1 [K04705]
* cbl (109630213): E3 ubiquitin-protein ligase CBL [K04707; EC 2.3.2.27]
* 109635803: E3 ubiquitin-protein ligase CBL-like [K04707; EC 2.3.2.27]
* cxcr2 (109631370): C-X-C chemokine receptor type 2 [K05050]
* 109646027: C-X-C chemokine receptor type 1-like [K05050]
* 109639276: interleukin 2 receptor beta [K05069]
* il2rb (109641995): interleukin 2 receptor beta [K05069]
* 109635689: interleukin 2 receptor gamma [K05070]
* igf1ra (109624556): insulin-like growth factor 1 receptor [K05087; EC 2.7.10.1]
* igf1rb (109625052): insulin-like growth factor 1 receptor [K05087; EC 2.7.10.1]
* fgfr2 (109630558): fibroblast growth factor receptor 2-like [K05093; EC 2.7.10.1]
* 109633786: fibroblast growth factor receptor 2-like isoform X1 [K05093; EC 2.7.10.1]
* fgfr4 (109628630): fibroblast growth factor receptor 4 [K05095; EC 2.7.10.1]
* itchb (109630871): E3 ubiquitin-protein ligase Itchy-like [K05632; EC 2.3.2.26]
* itcha (109635557): E3 ubiquitin-protein ligase Itchy-like [K05632; EC 2.3.2.26]
* wwp1 (109629755): NEDD4-like E3 ubiquitin-protein ligase WWP1 isoform X1 [K05633; EC 2.3.2.26]
* src (109635513): proto-oncogene tyrosine-protein kinase Src [K05704; EC 2.7.10.2]
* git1 (109634542): ARF GTPase-activating protein GIT1 isoform X1 [K05737]
* arpc5b (109636604): actin-related protein 2/3 complex subunit 5-like [K05754]
* arpc5a (109647616): actin-related protein 2/3 complex subunit 5-like [K05754]
* arpc4 (109629215): actin-related protein 2/3 complex subunit 4 [K05755]
* 109629257: actin-related protein 2/3 complex subunit 4-like isoform X1 [K05755]
* arpc3 (109626340): actin-related protein 2/3 complex subunit 3 [K05756]
* arpc1a (109639264): actin-related protein 2/3 complex subunit 1A [K05757]
* arpc1b (109639285): actin-related protein 2/3 complex subunit 1B-like [K05757]
* 109640370: actin-related protein 2/3 complex subunit 1A-like [K05757]
* arpc2 (109646171): actin-related protein 2/3 complex subunit 2 [K05758]
* prkci (109647211): protein kinase C iota type [K06069; EC 2.7.11.13]
* pard6b (109630927): partitioning defective 6 homolog beta [K06093]
* 109638793: partitioning defective 6 homolog gamma-like [K06093]
* pard6a (109640593): partitioning defective 6 homolog alpha-like [K06093]
* cav1 (109624615): caveolin-1 [K06278]
* tfr1b (109639640): transferrin receptor protein 1-like [K06503]
* tfrc (109641300): transferrin receptor protein 1 [K06503]
* 109639961: cation-independent mannose-6-phosphate receptor-like [K06564]
* igf2r (109645427): cation-independent mannose-6-phosphate receptor [K06564]
* mdm2 (109643735): E3 ubiquitin-protein ligase Mdm2 isoform X1 [K06643; EC 2.3.2.27]
* 109623724: H-2 class I histocompatibility antigen, Q10 alpha chain-like [K06751]
* 109643366: H-2 class I histocompatibility antigen, Q9 alpha chain-like [K06751]
* 109645216: BOLA class I histocompatibility antigen, alpha chain BL3-6-like [K06751]
* 109646610: DLA class I histocompatibility antigen, A9/A9 alpha chain-like [K06751]
* rab35b (109633826): ras-related protein Rab-35 [K07876]
* 109646900: ras-related protein Rab-35-like [K07876]
* rab4a (109636933): ras-related protein Rab-4A [K07879]
* 109631800: ras-related protein Rab-5A-like [K07887]
* rab5ab (109642220): ras-related protein Rab-5A [K07887]
* rab5b (109640507): ras-related protein Rab-5C-like [K07888]
* 109645470: ras-related protein Rab-5C-like [K07888]
* 109627133: ras-related protein Rab-5C-like [K07889]
* rab5c (109634069): ras-related protein Rab-5C [K07889]
* rab22a (109635481): ras-related protein Rab-22A [K07891]
* rab31 (109642255): ras-related protein Rab-31 [K07891]
* 109629150: ras-related protein rab7-like [K07897; EC 3.6.5.2]
* rab7a (109629191): ras-related protein rab7 [K07897; EC 3.6.5.2]
* 109629311: ras-related protein rab7-like [K07897; EC 3.6.5.2]
* rab8a (109625591): ras-related protein Rab-8A [K07901]
* 109644187: ras-related protein Rab-8A-like [K07901]
* rab10 (109643828): ras-related protein Rab-10 [K07903]
* rab11al (109640787): ras-related protein Rab-11A-like [K07904]
* rab11a (109644031): ras-related protein Rab-11A [K07904]
* 109625460: ras-related protein Rab-11B-like [K07905]
* 109625461: ras-related protein Rab-11B-like [K07905]
* 109644275: ras-related protein Rab-11B [K07905]
* arf2a (109634190): ADP-ribosylation factor 1-like [K07937]
* arf1 (109642443): ADP-ribosylation factor 1 [K07937]
* arf2b (109644587): ADP-ribosylation factor 1-like [K07937]
* arf3b (109629333): ADP-ribosylation factor 3 [K07938]
* arf3a (109630549): ADP-ribosylation factor 3 [K07938]
* 109624544: ADP-ribosylation factor 4-like [K07939]
* arf4 (109635469): ADP-ribosylation factor 4 [K07939]
* 109641657: ADP-ribosylation factor 4 [K07939]
* arf6b (109628138): ADP-ribosylation factor 6 [K07941]
* arf6a (109632516): ADP-ribosylation factor 6-like [K07941]
* grk5 (109626034): G protein-coupled receptor kinase 5-like [K08291; EC 2.7.11.16]
* grk4 (109627610): G protein-coupled receptor kinase 4 isoform X1 [K08291; EC 2.7.11.16]
* grk5l (109641092): G protein-coupled receptor kinase 5-like [K08291; EC 2.7.11.16]
* grk6 (109642388): G protein-coupled receptor kinase 6 [K08291; EC 2.7.11.16]
* dnajc6 (109636690): putative tyrosine-protein phosphatase auxilin isoform X1 [K09526]
* capza2 (109624582): F-actin-capping protein subunit alpha-2 [K10364]
* capza1b (109635253): F-actin-capping protein subunit alpha-1-like [K10364]
* 109635338: F-actin-capping protein subunit alpha-1-like [K10364]
* capzb (109642734): F-actin-capping protein subunit beta isoform X1 [K10365]
* kif5b (109629457): kinesin-1 heavy chain isoform X1 [K10396; EC 5.6.1.3]
* kif5aa (109630931): kinesin heavy chain-like isoform X1 [K10396; EC 5.6.1.3]
* kif5ab (109635366): kinesin heavy chain isoform X1 [K10396; EC 5.6.1.3]
* kif5c (109639040): kinesin heavy chain [K10396; EC 5.6.1.3]
* 109642016: kinesin heavy chain-like [K10396; EC 5.6.1.3]
* 109645061: kinesin-1 heavy chain [K10396; EC 5.6.1.3]
* nedd4a (109636877): E3 ubiquitin-protein ligase NEDD4 [K10591; EC 2.3.2.26]
* sh3gl3a (109624783): endophilin-A3-like isoform X1 [K11247]
* sh3gl1b (109625640): endophilin-A2-like [K11247]
* sh3gl2a (109638379): endophilin-A1 isoform X1 [K11247]
* 109644164: endophilin-A2-like isoform X1 [K11247]
* 109647185: endophilin-A1-like [K11247]
* sh3glb1a (109629836): endophilin-B1-like [K11248]
* 109644413: endophilin-B1-like [K11248]
* ap2a2 (109624856): AP-2 complex subunit alpha-2 [K11824]
* ap2a1 (109639473): AP-2 complex subunit alpha-1 isoform X1 [K11824]
* ap2b1 (109628662): AP-1 complex subunit beta-1 [K11825]
* ap2m1 (109644458): AP-2 complex subunit mu isoform X1 [K11826]
* ap2s1 (109630197): AP-2 complex subunit sigma isoform X1 [K11827]
* usp8 (109625005): ubiquitin carboxyl-terminal hydrolase 8 [K11839; EC 3.4.19.12]
* stambp (109641275): STAM-binding protein [K11866; EC 3.4.19.12]
* rnf41 (109640634): E3 ubiquitin-protein ligase NRDP1 [K11981; EC 2.3.2.27]
* hgs (109634205): hepatocyte growth factor-regulated tyrosine kinase substrate isoform X1 [K12182]
* tsg101a (109638979): tumor susceptibility gene 101 protein-like [K12183]
* vps28 (109631770): vacuolar protein sorting-associated protein 28 homolog [K12184]
* vps37c (109627379): vacuolar protein sorting-associated protein 37C [K12185]
* vps37a (109627743): vacuolar protein sorting-associated protein 37A [K12185]
* vps37ba (109633772): vacuolar protein sorting-associated protein 37B [K12185]
* vps37d (109640895): vacuolar protein sorting-associated protein 37D-like isoform X1 [K12185]
* mvb12ba (109626197): multivesicular body subunit 12B [K12186]
* mvb12a (109627243): multivesicular body subunit 12A [K12186]
* mvb12bb (109633683): multivesicular body subunit 12B-like isoform X1 [K12186]
* snf8 (109626767): vacuolar-sorting protein SNF8 [K12188]
* 109646090: vacuolar-sorting protein SNF8-like isoform X1 [K12188]
* vps25 (109640681): vacuolar protein-sorting-associated protein 25 [K12189]
* vps36 (109628657): vacuolar protein-sorting-associated protein 36 [K12190]
* chmp2a (109643364): charged multivesicular body protein 2a isoform X1 [K12191]
* chmp2ba (109631474): charged multivesicular body protein 2b [K12192]
* chmp3 (109627788): charged multivesicular body protein 3 [K12193]
* 109630498: charged multivesicular body protein 4b-like [K12194]
* chmp4ba (109645074): charged multivesicular body protein 4b-like [K12194]
* 109634125: charged multivesicular body protein 6-like [K12195]
* chmp6b (109643405): charged multivesicular body protein 6 [K12195]
* 109625680: vacuolar protein sorting-associated protein 4B-like [K12196]
* vps4b (109640089): vacuolar protein sorting-associated protein 4B isoform X1 [K12196]
* vps4a (109641678): vacuolar protein sorting-associated protein 4A [K12196]
* 109624207: charged multivesicular body protein 1b-like isoform X1 [K12197]
* chmp1b (109628844): charged multivesicular body protein 1b [K12197]
* chmp1a (109641681): charged multivesicular body protein 1a [K12197]
* chmp5b (109629570): charged multivesicular body protein 5-like [K12198]
* chmp5a (109641037): charged multivesicular body protein 5 [K12198]
* vta1 (109643118): vacuolar protein sorting-associated protein VTA1 homolog [K12199]
* 109646161: vacuolar protein sorting-associated protein VTA1 homolog [K12199]
* pdcd6ip (109631561): programmed cell death 6-interacting protein [K12200]
* ehd2b (109629933): EH domain-containing protein 2 isoform X1 [K12469]
* 109634569: EH domain-containing protein 2-like [K12469]
* sh3kbp1 (109644971): SH3 domain-containing kinase-binding protein 1-like [K12470]
* epn3b (109627280): epsin-3-like isoform X1 [K12471]
* epn1a (109633256): epsin-1-like isoform X1 [K12471]
* epn3a (109634194): epsin-3 isoform X1 [K12471]
* epn2 (109639505): epsin-2 isoform X1 [K12471]
* eps15 (109625421): epidermal growth factor receptor substrate 15 [K12472]
* eps15l1a (109625761): epidermal growth factor receptor substrate 15-like 1 isoform X1 [K12472]
* 109638101: uncharacterized protein LOC109638101 isoform X1 [K12472]
* 109645423: epidermal growth factor receptor substrate 15-like 1 isoform X1 [K12472]
* ldlrb (109627633): low-density lipoprotein receptor-like isoform X1 [K12473]
* ldlr (109643259): low-density lipoprotein receptor [K12473]
* ldlra (109645966): low-density lipoprotein receptor-like [K12473]
* ldlrap1b (109628192): low density lipoprotein receptor adapter protein 1 [K12474]
* ldlrap1a (109631538): low density lipoprotein receptor adapter protein 1-B-like [K12474]
* 109634855: low density lipoprotein receptor adapter protein 1-like [K12474]
* 109634856: low density lipoprotein receptor adapter protein 1-like [K12474]
* 109636012: low density lipoprotein receptor adapter protein 1-like [K12474]
* dab2 (109626240): disabled homolog 2 isoform X1 [K12475]
* ehd3 (109632573): EH domain-containing protein 3 [K12476]
* 109646156: EH domain-containing protein 4-like [K12477]
* ehd4 (109646432): EH domain-containing protein 4-like [K12477]
* eea1 (109624407): early endosome antigen 1 isoform X1 [K12478]
* vps45 (109647327): vacuolar protein sorting-associated protein 45 [K12479]
* rabep1 (109640894): rab GTPase-binding effector protein 1 isoform X1 [K12480]
* rbsn (109635224): rabenosyn-5 [K12481]
* rufy1 (109625685): RUN and FYVE domain-containing protein 1-like [K12482]
* rufy2 (109636857): RUN and FYVE domain-containing protein 2 isoform X1 [K12482]
* ehd1a (109627229): EH domain-containing protein 1-like [K12483]
* 109626303: rab11 family-interacting protein 1-like [K12484]
* rab11fip5b (109627682): rab11 family-interacting protein 1-like [K12484]
* rab11fip1a (109633836): rab11 family-interacting protein 1-like isoform X1 [K12484]
* rab11fip2 (109635942): rab11 family-interacting protein 2 [K12484]
* rab11fip5a (109636432): rab11 family-interacting protein 1-like isoform X1 [K12484]
* rab11fip3 (109626916): rab11 family-interacting protein 3 isoform X1 [K12485]
* rab11fip4b (109627657): rab11 family-interacting protein 4 isoform X1 [K12485]
* rab11fip4a (109639949): rab11 family-interacting protein 4A-like [K12485]
* 109627492: stromal membrane-associated protein 1-like [K12486]
* smap2 (109631550): stromal membrane-associated protein 2-like isoform X1 [K12486]
* 109635311: stromal membrane-associated protein 1-like isoform X1 [K12486]
* git2b (109626392): ARF GTPase-activating protein GIT2-like isoform X1 [K12487]
* git2a (109638147): ARF GTPase-activating protein GIT2 isoform X1 [K12487]
* asap2a (109628144): arf-GAP with SH3 domain, ANK repeat and PH domain-containing protein 2 isoform X1 [K12488]
* asap3 (109628152): arf-GAP with SH3 domain, ANK repeat and PH domain-containing protein 1-like isoform X1 [K12488]
* asap1b (109629685): arf-GAP with SH3 domain, ANK repeat and PH domain-containing protein 1 isoform X1 [K12488]
* unm_sa1614 (109635403): arf-GAP with SH3 domain, ANK repeat and PH domain-containing protein 1-like [K12488]
* 109647346: arf-GAP with SH3 domain, ANK repeat and PH domain-containing protein 2-like [K12488]
* acap2b (109625740): arf-GAP with coiled-coil, ANK repeat and PH domain-containing protein 2 isoform X1 [K12489]
* acap3b (109629156): arf-GAP with coiled-coil, ANK repeat and PH domain-containing protein 3 [K12489]
* 109643514: arf-GAP with coiled-coil, ANK repeat and PH domain-containing protein 2-like [K12489]
* acap3a (109644749): arf-GAP with coiled-coil, ANK repeat and PH domain-containing protein 3-like [K12489]
* acap1 (109646858): arf-GAP with coiled-coil, ANK repeat and PH domain-containing protein 2-like [K12489]
* arap3 (109643191): arf-GAP with Rho-GAP domain, ANK repeat and PH domain-containing protein 3-like [K12490]
* 109647667: uncharacterized protein LOC109647667 isoform X1 [K12491]
* arfgap1 (109629241): ADP-ribosylation factor GTPase-activating protein 1 isoform X1 [K12492]
* arfgap3 (109632894): ADP-ribosylation factor GTPase-activating protein 3 isoform X1 [K12493]
* arfgap2 (109643242): ADP-ribosylation factor GTPase-activating protein 2 [K12493]
* psd2 (109627576): PH and SEC7 domain-containing protein 2-like isoform X1 [K12494]
* 109642448: PH and SEC7 domain-containing protein 3-like [K12494]
* 109644657: PH and SEC7 domain-containing protein 1-like [K12494]
* psda (109646582): PH and SEC7 domain-containing protein 1-like [K12494]
* iqsec3b (109624219): IQ motif and SEC7 domain-containing protein 3-like [K12495]
* iqsec1b (109629381): IQ motif and SEC7 domain-containing protein 1-like [K12495]
* iqsec3a (109632875): IQ motif and SEC7 domain-containing protein 3 [K12495]
* iqsec2b (109635133): IQ motif and SEC7 domain-containing protein 1-like isoform X1 [K12495]
* iqsec1a (109635242): IQ motif and SEC7 domain-containing protein 1-like isoform X1 [K12495]
* 109643043: IQ motif and SEC7 domain-containing protein 2-like [K12495]
* 109645499: IQ motif and SEC7 domain-containing protein 1-like [K12495]
* bin1a (109631032): LOW QUALITY PROTEIN: myc box-dependent-interacting protein 1-like [K12562]
* bin1b (109640222): myc box-dependent-interacting protein 1 isoform X1 [K12562]
* amph (109642716): amphiphysin [K12562]
* cav2 (109623973): caveolin-2 [K12958]
* cav4b (109630680): caveolin-2-like [K12958]
* cav4a (109638468): caveolin-2-like [K12958]
* cav3 (109628921): caveolin-3 [K12959]
* nedd4l (109626314): E3 ubiquitin-protein ligase NEDD4-like isoform X1 [K13305; EC 2.3.2.26]
* folr (109634551): folate receptor beta [K13649]
* rtbdn (109647444): riboflavin-binding protein-like [K13649]
* 109633596: phosphatidylinositol-4-phosphate 5-kinase-like protein 1 [K13712; EC 2.7.1.68]
* pip5kl1 (109643162): phosphatidylinositol-4-phosphate 5-kinase-like protein 1 [K13712; EC 2.7.1.68]
* chmp7 (109644263): charged multivesicular body protein 7 [K15053]
* actr2 (109643804): actin-related protein 2 [K17260]
* 109646890: actin-related protein 2-A-like [K17260]
* agap2 (109628931): arf-GAP with GTPase, ANK repeat and PH domain-containing protein 2 [K17848]
* snx1a (109624316): sorting nexin-1-like [K17917]
* snx1 (109637309): sorting nexin-1 [K17917]
* snx2 (109642056): sorting nexin-2-like [K17917]
* snx12 (109635899): sorting nexin-12 isoform X1 [K17918]
* snx3 (109636130): sorting nexin-3 [K17918]
* 109631204: sorting nexin-4-like [K17919]
* 109637478: sorting nexin-4-like [K17919]
* 109629229: sorting nexin-32-like [K17920]
* snx5 (109632895): sorting nexin-5 [K17920]
* snx6 (109645522): sorting nexin-6 [K17920]
* arap1 (109634580): arf-GAP with Rho-GAP domain, ANK repeat and PH domain-containing protein 1 isoform X1 [K18439]
* 109642188: arf-GAP with Rho-GAP domain, ANK repeat and PH domain-containing protein 1-like [K18439]
* 109642777: arf-GAP with Rho-GAP domain, ANK repeat and PH domain-containing protein 1-like [K18439]
* arap2 (109634729): arf-GAP with Rho-GAP domain, ANK repeat and PH domain-containing protein 2 [K18440]
* cyth3a (109626704): cytohesin-3 [K18441]
* 109627135: cytohesin-1-like [K18441]
* cyth2 (109633290): cytohesin-2 [K18441]
* 109634127: cytohesin-4-like [K18441]
* cyth1a (109634251): cytohesin-1 isoform X1 [K18441]
* cyth3b (109638752): cytohesin-3 [K18441]
* cyth4b (109639244): cytohesin-4-like [K18441]
* arfgef1 (109629743): brefeldin A-inhibited guanine nucleotide-exchange protein 1 isoform X1 [K18442]
* arfgef2 (109630783): brefeldin A-inhibited guanine nucleotide-exchange protein 2-like isoform X1 [K18442]
* gbf1 (109633557): Golgi-specific brefeldin A-resistance guanine nucleotide exchange factor 1 isoform X1 [K18443]
* wash1 (109624355): WAS protein family homolog 1 [K18461]
* washc2c (109635747): WASH complex subunit FAM21-like isoform X1 [K18462]
* washc3 (109632786): WASH complex subunit CCDC53 [K18463]
* washc5 (109632231): WASH complex subunit strumpellin [K18464]
* washc4 (109638952): WASH complex subunit SWIP isoform X1 [K18465]
* vps26bl (109628713): vacuolar protein sorting-associated protein 26B-like [K18466]
* vps26b (109630307): vacuolar protein sorting-associated protein 26B [K18466]
* vps26a (109636897): vacuolar protein sorting-associated protein 26A [K18466]
* vps29 (109640658): vacuolar protein sorting-associated protein 29 isoform X1 [K18467]
* vps35 (109625079): vacuolar protein sorting-associated protein 35 [K18468]
* 109637345: actin-related protein 3-like [K18584]
* 109641820: actin-related protein 3 [K18584]
* 109647634: actin-related protein 3B-like [K18584]
* prkcz (109639649): protein kinase C zeta type isoform X1 [K18952; EC 2.7.11.13]
* spartb (109630133): spartin [K19366]
* sparta (109635752): spartin [K19366]
* spg21 (109625088): maspardin [K19367]
* zfyve27 (109624201): protrudin [K19368]
* wipf3 (109631579): WAS/WASL-interacting protein family member 3-like [K19475]
* wipf1b (109633982): WAS/WASL-interacting protein family member 1 [K19475]
* 109645375: WAS/WASL-interacting protein family member 2-like [K19475]
* wipf2a (109646167): WAS/WASL-interacting protein family member 2-like [K19475]
* ist1 (109625097): vacuolar protein sorting-associated protein IST1 [K19476]
* sh3glb2a (109639101): endophilin-B2 isoform X1 [K21269]
* sh3glb2b (109641862): endophilin-B2-like [K21269]
* cblb (109628744): E3 ubiquitin-protein ligase CBL-B [K22517; EC 2.3.2.27]
* cblc (109632976): E3 ubiquitin-protein ligase CBL-like isoform X1 [K22518; EC 2.3.2.27]
* dnm2b (109627339): dynamin-2-like [K23484; EC 3.6.5.5]
* dnm2a (109634182): dynamin-2 isoform X1 [K23484; EC 3.6.5.5]
* smad3b (109624649): mothers against decapentaplegic homolog 3 [K23605]
* 109637282: mothers against decapentaplegic homolog 3 [K23605]
* wasla (109624616): neural Wiskott-Aldrich syndrome protein isoform X1 [K23612]
* waslb (109642783): neural Wiskott-Aldrich syndrome protein-like isoform X1 [K23612]
* chmp4c (109629579): charged multivesicular body protein 4c-like [K24782]

The pathway described above: Endocytosis - Paralichthys olivaceus (Japanese flounder)
KEGG pathway pov04144
Class: Cellular Processes > Transport and catabolism

Endocytosis is a mechanism for cells to remove ligands, nutrients, and plasma membrane (PM) proteins, and lipids from the cell surface, bringing them into the cell interior. Transmembrane proteins entering through clathrin-dependent endocytosis (CDE) have sequences in their cytoplasmic domains that bind to the APs (adaptor-related protein complexes) and enable their rapid removal from the PM. In addition to APs and clathrin, there are numerous accessory proteins including dynamin. Depending on the various proteins that enter the endosome membrane, these cargoes are sorted to distinct destinations. Some cargoes, such as nutrient receptors, are recycled back to the PM. Ubiquitylated membrane proteins, such as activated growth-factor receptors, are sorted into intraluminal vesicles and eventually end up in the lysosome lumen via multivesicular endosomes (MVEs). There are distinct mechanisms of clathrin-independent endocytosis (CIE) depending upon the cargo and the cell type.
